# O-Antigen nucleotide sugar biosynthesis - Paucilactobacillus hokkaidonensis
KEGG pathway lho00541
Organism: Paucilactobacillus hokkaidonensis (Prokaryotes > Bacteria > Bacilli > Paucilactobacillus)
Derived from the reference map by orthology, which does not show that the pathway is active here.
Only part of this genome's gene assignments is listed here.
Class: Metabolism > Glycan biosynthesis and metabolism

## Reactions
- UDP-N-acetyl-alpha-D-glucosamine => UDP-2-acetamido-4-dehydro-2,6-dideoxyglucose. UDP-N-acetyl-alpha-D-glucosamine <=> UDP-2-acetamido-4-dehydro-2,6-dideoxyglucose + H2O (R10266, EC 4.2.1.135). Catalysed by UDP-N-acetylglucosamine 4,6-dehydratase: LOOC260_102760.
- UDP-N-acetyl-alpha-D-glucosamine <=> UDP-N-acetyl-D-mannosamine (R00420, EC 5.1.3.14). Catalysed by UDP-N-acetylglucosamine 2-epimerase (non-hydrolysing): LOOC260_106490.
- D-Glucose 1-phosphate <=> UDP-glucose. UTP + D-Glucose 1-phosphate <=> Diphosphate + UDP-glucose (R00289, EC 2.7.7.9). Catalysed by UTP--glucose-1-phosphate uridylyltransferase: LOOC260_116950.
- N-Acetyl-alpha-D-glucosamine 1-phosphate => UDP-N-acetyl-alpha-D-glucosamine. UTP + N-Acetyl-alpha-D-glucosamine 1-phosphate <=> Diphosphate + UDP-N-acetyl-alpha-D-glucosamine (R00416, EC 2.7.7.23). Catalysed by bifunctional UDP-N-acetylglucosamine pyrophosphorylase / glucosamine-1-phosphate N-acetyltransferase: LOOC260_103780.
